Isopentenyl diphosphate biosynthesis via DXP pathway in Tsukamurella pulmonis

Class: Isoprenoid biosynthesis. Proteins placed by automatic annotation (unreviewed entries).

Sub-pathway: isopentenyl diphosphate from 1-deoxy-D-xylulose 5-phosphate
Step 1 of 6: 1-deoxy-D-xylulose-5-phosphate reductoisomerase (EC 1.1.1.267). Genes: dxr (SAMN04489765_1939, A0A1H1DZ81)
  2-C-methyl-D-erythritol 4-phosphate + NADP(+) = 1-deoxy-D-xylulose 5-phosphate + NADPH + H(+) [RHEA:13717]
Step 2 of 6: 2-C-methyl-D-erythritol 4-phosphate cytidylyltransferase (EC 2.7.7.60). Genes: ispD (SAMN04489765_4211, A0A1H1HHN4)
  2-C-methyl-D-erythritol 4-phosphate + CTP + H(+) = 4-CDP-2-C-methyl-D-erythritol + diphosphate [RHEA:13429]
Step 3 of 6: 4-(cytidine 5'-diphospho)-2-C-methyl-D-erythritol kinase (EC 2.7.1.148). Genes: ispE (SAMN04489765_3759, A0A1H1H2I6)
  4-CDP-2-C-methyl-D-erythritol + ATP = 4-CDP-2-C-methyl-D-erythritol 2-phosphate + ADP + H(+) [RHEA:18437]
Step 4 of 6: 2-C-methyl-D-erythritol 2,4-cyclodiphosphate synthase (EC 4.6.1.12). Genes: ispF (SAMN04489765_4210, A0A1H1HHQ3)
  4-CDP-2-C-methyl-D-erythritol 2-phosphate = 2-C-methyl-D-erythritol 2,4-cyclic diphosphate + CMP [RHEA:23864]
Step 5 of 6: (E)-4-hydroxy-3-methylbut-2-enyl-diphosphate synthase (flavodoxin) (EC 1.17.7.3). Genes: ispG (SAMN04489765_1941, A0A1H1DXJ4)
  (2E)-4-hydroxy-3-methylbut-2-enyl diphosphate + oxidized [flavodoxin] + H2O + 2 H(+) = 2-C-methyl-D-erythritol 2,4-cyclic diphosphate + reduced [flavodoxin] [RHEA:43604]
Step 6 of 6: 4-hydroxy-3-methylbut-2-enyl diphosphate reductase (EC 1.17.7.4). Genes: ispH (SAMN04489765_1356, A0A1H1CTA0)
  isopentenyl diphosphate + 2 oxidized [2Fe-2S]-[ferredoxin] + H2O = (2E)-4-hydroxy-3-methylbut-2-enyl diphosphate + 2 reduced [2Fe-2S]-[ferredoxin] + 2 H(+) [RHEA:24488]
  dimethylallyl diphosphate + 2 oxidized [2Fe-2S]-[ferredoxin] + H2O = (2E)-4-hydroxy-3-methylbut-2-enyl diphosphate + 2 reduced [2Fe-2S]-[ferredoxin] + 2 H(+) [RHEA:24825]
